Photosynthesis > photophosphorylation > cytochrome b6/f complex > assembly > CCB cytochrome b6 maturation system (system IV)
Solanum lycopersicum, MapMan bin assignment (PLAZA 5.0)

Identifier: 1.1.2.9.1
Parent bin: Photosynthesis > photophosphorylation > cytochrome b6/f complex > assembly
Child terms with annotated genes: Photosynthesis > photophosphorylation > cytochrome b6/f complex > assembly > CCB cytochrome b6 maturation system (system IV) > assembly factor (CCB1) (1); Photosynthesis > photophosphorylation > cytochrome b6/f complex > assembly > CCB cytochrome b6 maturation system (system IV) > assembly factor (CCB2) (1); Photosynthesis > photophosphorylation > cytochrome b6/f complex > assembly > CCB cytochrome b6 maturation system (system IV) > assembly factor (CCB3) (1); Photosynthesis > photophosphorylation > cytochrome b6/f complex > assembly > CCB cytochrome b6 maturation system (system IV) > assembly factor (CCB4) (1)

Photosynthesis > photophosphorylation > cytochrome b6/f complex > assembly > CCB cytochrome b6 maturation system (system IV) > assembly factor (CCB1) (1):
- LOC101248341 (protein COFACTOR ASSEMBLY OF COMPLEX C SUBUNIT B CCB1, chloroplastic)

Photosynthesis > photophosphorylation > cytochrome b6/f complex > assembly > CCB cytochrome b6 maturation system (system IV) > assembly factor (CCB2) (1):
- LOC101265513 (protein COFACTOR ASSEMBLY OF COMPLEX C SUBUNIT B CCB2, chloroplastic)

Photosynthesis > photophosphorylation > cytochrome b6/f complex > assembly > CCB cytochrome b6 maturation system (system IV) > assembly factor (CCB3) (1):
LOC101254143

Photosynthesis > photophosphorylation > cytochrome b6/f complex > assembly > CCB cytochrome b6 maturation system (system IV) > assembly factor (CCB4) (1):
LOC101258059
